Nitrate reduction (assimilation) in Fusarium subglutinans

Class: Nitrogen metabolism. Proteins placed by automatic annotation (unreviewed entries).

Member: nitrite reductase [NAD(P)H] (EC 1.7.1.4); nitrite reductase (NADH) (EC 1.7.1.15). Genes: FSUBG_5568 (A0A8H5Q059)
  NH4(+) + 3 NAD(+) + 2 H2O = nitrite + 3 NADH + 5 H(+) [RHEA:24628]
  NH4(+) + 3 NADP(+) + 2 H2O = nitrite + 3 NADPH + 5 H(+) [RHEA:24632]
